Organism: Candidatus Profftia tarda. Proteins placed by automatic annotation (unreviewed entries).

Sub-pathway: (4-hydroxyphenyl)pyruvate from prephenate (NAD(+) route)
Step 1 of 1: prephenate dehydrogenase (EC 1.3.1.12); chorismate mutase (EC 5.4.99.5). Genes: tyrA (PROFFT_A_00350, A0A8E4F179)
  prephenate + NAD(+) = 3-(4-hydroxyphenyl)pyruvate + CO2 + NADH [RHEA:13869]
  chorismate = prephenate [RHEA:13897]

Pathway: L-tyrosine biosynthesis (amino-acid biosynthesis) in Candidatus Profftia tarda.
